NAD biosynthesis in Pragia fontium 24613

Genome GCF_001026985.1 (Gammaproteobacteria); 5 of 9 orthologous groups present.

- PncB, Nicotinate phosphoribosyltransferase (COG1488; EC 6.3.4.21): QQ39_RS00105 (WP_047779418.1, 463 aa), QQ39_RS11325 (WP_047781335.1, 402 aa)
  5-phospho-alpha-D-ribose 1-diphosphate + nicotinate + ATP + H2O = nicotinate beta-D-ribonucleotide + ADP + phosphate + diphosphate
- NadD, Nicotinate mononucleotide adenylyltransferase (COG1057; EC 2.7.7.18): QQ39_RS07020 (WP_047780604.1, 220 aa)
  nicotinate beta-D-ribonucleotide + ATP + H(+) = deamido-NAD(+) + diphosphate
- NadE, NAD+ synthase (COG0171; EC 6.3.1.5): QQ39_RS13740 (WP_047781731.1, 539 aa)
  deamido-NAD(+) + NH4(+) + ATP = AMP + diphosphate + NAD(+) + H(+)
- NadR, Nicotinamide mononucleotide adenylyltransferase (COG1056; EC 2.7.7.1): QQ39_RS00095 (WP_047779416.1, 352 aa)
  beta-nicotinamide D-ribonucleotide + ATP + H(+) = diphosphate + NAD(+)
- PncC, Nicotinamide mononucleotide deamidase (COG1546; EC 3.5.1.42): QQ39_RS05730 (WP_162488760.1, 162 aa)
  beta-nicotinamide D-ribonucleotide + H2O = nicotinate beta-D-ribonucleotide + NH4(+)
Not found in this genome: NadB (COG0029), NadA (COG0379), NadC (COG0157), NadR3 (COG3172)
